Organism: Trichophyton violaceum. Proteins placed by automatic annotation (unreviewed entries).

Member: tetrahydrofolate synthase (EC 6.3.2.17). Genes: A7D00_3082 (A0A178FJ98), A7D00_2436 (A0A178FRW6)
  (6S)-5,6,7,8-tetrahydrofolyl-(gamma-L-Glu)(n) + L-glutamate + ATP = (6S)-5,6,7,8-tetrahydrofolyl-(gamma-L-Glu)(n+1) + ADP + phosphate + H(+) [RHEA:10580]
Member: dihydrofolate synthase (EC 6.3.2.12). Genes: A7D00_5102 (A0A178FGV4)
  7,8-dihydropteroate + L-glutamate + ATP = 7,8-dihydrofolate + ADP + phosphate + H(+) [RHEA:23584]

Pathway: tetrahydrofolylpolyglutamate biosynthesis (cofactor biosynthesis) in Trichophyton violaceum.
